# Pyruvate metabolism - Comamonas terrigena
KEGG pathway ctez00620
Organism: Comamonas terrigena (Prokaryotes > Bacteria > Betaproteobacteria > Comamonas)
Projected from a reference pathway through KEGG orthologs, so not all of it need apply to this organism.
Class: Metabolism > Carbohydrate metabolism

[Pyruvate oxidation, pyruvate => acetyl-CoA (module M00307, complete in this genome)]
(1) Pyruvate + Thiamin diphosphate => 2-(alpha-Hydroxyethyl)thiamine diphosphate. Pyruvate + Thiamin diphosphate <=> 2-(alpha-Hydroxyethyl)thiamine diphosphate + CO2 (R00014, EC 1.2.4.1). Catalysed by pyruvate dehydrogenase E1 component: aceE (CT3_21820).
(2) 2-(alpha-Hydroxyethyl)thiamine diphosphate + Enzyme N6-(lipoyl)lysine <=> [Dihydrolipoyllysine-residue acetyltransferase] S-acetyldihydrolipoyllysine + Thiamin diphosphate (R03270, EC 1.2.4.1). Catalysed by pyruvate dehydrogenase E1 component: aceE.
(3) [Dihydrolipoyllysine-residue acetyltransferase] S-acetyldihydrolipoyllysine <=> Acetyl-CoA + Enzyme N6-(dihydrolipoyl)lysine. Acetyl-CoA + Enzyme N6-(dihydrolipoyl)lysine <=> CoA + [Dihydrolipoyllysine-residue acetyltransferase] S-acetyldihydrolipoyllysine (R02569, EC 2.3.1.12). Catalysed by pyruvate dehydrogenase E2 component (dihydrolipoyllysine-residue acetyltransferase): aceF (CT3_21810).
  Alternative to steps 1-3: Pyruvate => Acetyl-CoA. Pyruvate + CoA + NAD+ <=> Acetyl-CoA + CO2 + NADH + H+ (R00209, EC 1.2.1.104). Catalysed by pyruvate dehydrogenase E1 component: aceE; dihydrolipoyl dehydrogenase: CT3_09440, lpdA (CT3_21800), odhL (CT3_22210); pyruvate dehydrogenase E2 component (dihydrolipoyllysine-residue acetyltransferase): aceF.
(4) Enzyme N6-(dihydrolipoyl)lysine <=> Enzyme N6-(lipoyl)lysine. Enzyme N6-(dihydrolipoyl)lysine + NAD+ <=> Enzyme N6-(lipoyl)lysine + NADH + H+ (R07618, EC 1.8.1.4). Catalysed by dihydrolipoyl dehydrogenase: CT3_09440, lpdA, odhL.

[Phosphate acetyltransferase-acetate kinase pathway, acetyl-CoA => acetate (module M00579, complete in this genome)]
(1) Acetyl-CoA <=> Acetyl phosphate. Acetyl-CoA + Orthophosphate <=> CoA + Acetyl phosphate (R00230, EC 2.3.1.8). Catalysed by phosphate acetyltransferase: CT3_37440.
(2) Acetyl phosphate <=> Acetate. ATP + Acetate <=> ADP + Acetyl phosphate (R00315, EC 2.7.2.1). Catalysed by acetate kinase: ackA (CT3_37430).

[CAM (Crassulacean acid metabolism), dark (module M00168, complete in this genome)]
(1) Phosphoenolpyruvate + CO2 => Oxaloacetate. Orthophosphate + Oxaloacetate <=> H2O + Phosphoenolpyruvate + CO2 (R00345, EC 4.1.1.31). Catalysed by phosphoenolpyruvate carboxylase: ppc (CT3_08050).
(2) Oxaloacetate <=> (S)-Malate. (S)-Malate + NAD+ <=> Oxaloacetate + NADH + H+ (R00342, EC 1.1.1.37). Catalysed by malate dehydrogenase: mdH (CT3_11530).

[Further reactions]
  (S)-Malate <=> Pyruvate + CO2. (S)-Malate + NADP+ <=> Pyruvate + CO2 + NADPH + H+ (R00216, EC 1.1.1.40). Catalysed by malate dehydrogenase (oxaloacetate-decarboxylating)(NADP+): maeB (CT3_32680), maeB1 (CT3_41250).
  Pyruvate <=> Phosphoenolpyruvate. ATP + Pyruvate + H2O <=> AMP + Phosphoenolpyruvate + Orthophosphate (R00199, EC 2.7.9.2). Catalysed by pyruvate, water dikinase: ppsA (CT3_11990).
  Phosphoenolpyruvate => Pyruvate. ATP + Pyruvate <=> ADP + Phosphoenolpyruvate (R00200, EC 2.7.1.40). Catalysed by pyruvate kinase: pyk (CT3_40060).
  Acetate <=> Acetyl adenylate. ATP + Acetate <=> Diphosphate + Acetyl adenylate (R00316, EC 6.2.1.1). Catalysed by acetyl-CoA synthetase: acsA (CT3_14470).
  Acetyl adenylate <=> Acetyl-CoA. Acetyl adenylate + CoA <=> AMP + Acetyl-CoA (R00236, EC 6.2.1.1). Catalysed by acetyl-CoA synthetase: acsA.
  Acetyl-CoA => Acetoacetyl-CoA. 2 Acetyl-CoA <=> CoA + Acetoacetyl-CoA (R00238, EC 2.3.1.9). Catalysed by acetyl-CoA C-acetyltransferase: CT3_00160, CT3_04630, phbA (CT3_19760).
  Acetyl-CoA => (S)-Malate. (S)-Malate + CoA <=> Acetyl-CoA + H2O + Glyoxylate (R00472, EC 2.3.3.9). Catalysed by malate synthase: glcB (CT3_39560).
  Acetate <=> Acetyl-CoA. Succinyl-CoA + Acetate <=> Acetyl-CoA + Succinate (R10343, EC 2.8.3.18). Catalysed by succinyl-CoA:acetate CoA-transferase: CT3_00490, CT3_01070.
  Acetyl-CoA => Malonyl-CoA. ATP + Acetyl-CoA + HCO3- <=> ADP + Orthophosphate + Malonyl-CoA (R00742, EC 6.4.1.2). Catalysed by acetyl-CoA carboxylase, biotin carboxylase subunit: accC (CT3_35010); acetyl-CoA carboxylase carboxyl transferase subunit alpha: accA (CT3_13030); acetyl-CoA carboxylase carboxyl transferase subunit beta: accD (CT3_33860); acetyl-CoA carboxylase biotin carboxyl carrier protein: accB (CT3_35020); acetyl-CoA/propionyl-CoA/long-chain acyl-CoA carboxylase, biotin carboxylase, biotin carboxyl carrier protein: CT3_05650, CT3_22500.
  Acetyl-CoA => alpha-Isopropylmalate. alpha-Isopropylmalate + CoA <=> Acetyl-CoA + 3-Methyl-2-oxobutanoic acid + H2O (R01213, EC 2.3.3.13). Catalysed by 2-isopropylmalate synthase: leuA_1 (CT3_14090), leuA_2 (CT3_25810).
  (R)-Lactate => Pyruvate. (R)-Lactate + 2 Ferricytochrome c <=> Pyruvate + 2 Ferrocytochrome c + 2 H+ (R00197, EC 1.1.2.4). Catalysed by D-lactate dehydrogenase (cytochrome): CT3_00360.
  Phosphoenolpyruvate => Pyruvate. Nucleoside triphosphate + Pyruvate <=> NDP + Phosphoenolpyruvate (R02320, EC 2.7.1.40). Catalysed by pyruvate kinase: pyk.
  Oxaloacetate <=> Phosphoenolpyruvate. GTP + Oxaloacetate <=> GDP + Phosphoenolpyruvate + CO2 (R00431, EC 4.1.1.32). Catalysed by phosphoenolpyruvate carboxykinase (GTP): pckG (CT3_00650).
  Oxaloacetate <=> Phosphoenolpyruvate. ITP + Oxaloacetate <=> IDP + Phosphoenolpyruvate + CO2 (R00726, EC 4.1.1.32). Catalysed by phosphoenolpyruvate carboxykinase (GTP): pckG.
  (S)-Malate <=> Fumarate. (S)-Malate <=> Fumarate + H2O (R01082, EC 4.2.1.2). Catalysed by fumarate hydratase, class I: CT3_14380; fumarate hydratase, class II: fumC (CT3_14390).
  (S)-Lactate => Pyruvate. (S)-Lactate + 2 Ferricytochrome c <=> Pyruvate + 2 Ferrocytochrome c + 2 H+ (R00196, EC 1.1.2.3). Catalysed by L-lactate dehydrogenase (cytochrome): lldD_1 (CT3_34430), lldD_2 (CT3_34450).
  (S)-Lactate <=> Pyruvate. (S)-Lactate + NAD+ <=> Pyruvate + NADH + H+ (R00703, EC 1.1.1.27). Catalysed by L-lactate dehydrogenase: ldh (CT3_01810).
  Ethanol <=> Acetaldehyde. Ethanol + NADP+ <=> Acetaldehyde + NADPH + H+ (R00746, EC 1.1.1.2). Catalysed by alcohol dehydrogenase (NADP+): CT3_11700.
  Acetaldehyde <=> Acetate. Acetaldehyde + NAD+ + H2O <=> Acetate + NADH + H+ (R00710, EC 1.2.1.3). Catalysed by aldehyde dehydrogenase (NAD+): CT3_13900.
  Acetaldehyde <=> Acetate. Acetaldehyde + NADP+ + H2O <=> Acetate + NADPH + H+ (R00711, EC 1.2.1.-). Catalysed by aldehyde dehydrogenase: aldA (CT3_36900).
  Ethanol <=> Acetaldehyde. Ethanol + NAD+ <=> Acetaldehyde + NADH + H+ (R00754, EC 1.1.1.1). Catalysed by S-(hydroxymethyl)glutathione dehydrogenase / alcohol dehydrogenase: adhC (CT3_30600); alcohol dehydrogenase, propanol-preferring: adhA (CT3_36910).
  (R)-S-Lactoylglutathione => (R)-Lactate. (R)-S-Lactoylglutathione + H2O <=> Glutathione + (R)-Lactate (R01736, EC 3.1.2.6). Catalysed by hydroxyacylglutathione hydrolase: CT3_01840, gloB (CT3_13610).
  (R)-Lactaldehyde <=> Methylglyoxal. (R)-Lactaldehyde + NAD+ <=> Methylglyoxal + NADH + H+ (R02527, EC 1.1.1.79). Catalysed by glyoxylate/hydroxypyruvate reductase: CT3_04840.
  (R)-S-Lactoylglutathione <=> Methylglyoxal. (R)-S-Lactoylglutathione <=> Glutathione + Methylglyoxal (R02530, EC 4.4.1.5). Catalysed by lactoylglutathione lyase: gloA (CT3_20260), CT3_20360.

[Other genes on the map]
  CT3_14800: glyoxylate/hydroxypyruvate/2-ketogluconate reductase [K00090; EC 1.1.1.79, 1.1.1.81, 1.1.1.215]

[Compounds on the reference map, across all species]
Pyruvate; Acetyl-CoA; Acetate; Oxaloacetate; Succinate; Formate; Thiamin diphosphate; Phosphoenolpyruvate; Malonyl-CoA; Acetaldehyde; Fumarate; (S)-Malate; (S)-Lactate; Acetyl phosphate; (R)-Lactate; Acetoacetyl-CoA; (S)-Lactaldehyde; Ethanol; Methylglyoxal; (R)-Lactaldehyde; (R)-2-Hydroxybutane-1,2,4-tricarboxylate; (R)-2-Ethylmalate; alpha-Isopropylmalate; Acetylenedicarboxylate; (R)-S-Lactoylglutathione; 2-Hydroxyethylenedicarboxylate; 2-(alpha-Hydroxyethyl)thiamine diphosphate; Acetyl adenylate; 2-Propylmalate; Enzyme N6-(lipoyl)lysine; Enzyme N6-(dihydrolipoyl)lysine; [Dihydrolipoyllysine-residue acetyltransferase] S-acetyldihydrolipoyllysine

[Modules complete in this genome]
  Phosphate acetyltransferase-acetate kinase pathway, acetyl-CoA => acetate (M00579)
  CAM (Crassulacean acid metabolism), dark (M00168)
  Pyruvate oxidation, pyruvate => acetyl-CoA (M00307)

[Related pathways]
  Glycolysis / Gluconeogenesis; Citrate cycle (TCA cycle); Fatty acid biosynthesis; Alanine, aspartate and glutamate metabolism; Glycine, serine and threonine metabolism; Valine, leucine and isoleucine biosynthesis; Lysine biosynthesis; Glyoxylate and dicarboxylate metabolism; Propanoate metabolism; Butanoate metabolism; Nicotinate and nicotinamide metabolism
